TRNA-queuosine biosynthesis in Roseobacter litoralis Och 149

Class: tRNA modification. Proteins placed by automatic annotation (unreviewed entries).

Member: tRNA-guanosine(34) preQ1 transglycosylase (EC 2.4.2.29). Genes: tgt (RLO149_c014860, F7ZF50)
  7-aminomethyl-7-carbaguanine + guanosine(34) in tRNA = 7-aminomethyl-7-carbaguanosine(34) in tRNA + guanine [RHEA:24104]
Member: S-adenosylmethionine:tRNA ribosyltransferase-isomerase (EC 2.4.99.17). Genes: queA (RLO149_c014320, F7ZEZ8)
  7-aminomethyl-7-carbaguanosine(34) in tRNA + S-adenosyl-L-methionine = epoxyqueuosine(34) in tRNA + adenine + L-methionine + 2 H(+) [RHEA:32155]
